Starch and sucrose metabolism in Lachnospiraceae nov ERR2221183
Subsystem of AGORA2 Lachnospiraceae nov ERR2221183, a genome-scale metabolic model of Lachnospiraceae nov ERR2221183, version 2.01. It holds 20 reactions and 23 genes.
Reactions are grouped by the subsystem they have in other AGORA2 strains.

reaction | equation | compartment | EC | gene rule | PMID
BGLA: 1,4-beta-D-Glucan glucohydrolase | cellobiose + Water => 2 D-glucose | cytoplasm | 3.2.1.21 | ERR2221183.contigs.RAST.CDS.5248 | -
MADGBG: beta-glucosidase (methyl-alpha-D-glucoside) | Water + alpha-Methyl-D-glucoside <=> D-glucose + methanol | cytoplasm | 3.2.1.21 | ERR2221183.contigs.RAST.CDS.5248 | -
MBDGBG: beta-glucosidase | Water + beta-Methylglucoside <=> D-glucose + methanol | cytoplasm | 3.2.1.21 | ERR2221183.contigs.RAST.CDS.5248 | -
DEXTRINASE: Maltodextrin glucosidase (dextrin) | Dextrin + 5 Water => 6 D-glucose | cytoplasm | 3.2.1.20 | ERR2221183.contigs.RAST.CDS.367 or ERR2221183.contigs.RAST.CDS.1461 or ERR2221183.contigs.RAST.CDS.368 or ERR2221183.contigs.RAST.CDS.1462 | -
FFSD: beta-fructofuranosidase | Water + Sucrose 6-phosphate => D-Fructose + D-Glucose 6-phosphate | cytoplasm | 3.2.1.26 | ERR2221183.contigs.RAST.CDS.5397 or ERR2221183.contigs.RAST.CDS.3898 or ERR2221183.contigs.RAST.CDS.3896 or ERR2221183.contigs.RAST.CDS.3897 | -
GLCS1: glycogen synthase (ADPGlc) | ADP alpha-D-glucoside(2-) => ADP + Glycogen + proton | cytoplasm | 2.4.1.21 | ERR2221183.contigs.RAST.CDS.1599 | -
GLCP: glycogen phosphorylase | Glycogen + hydrogenphosphate => D-Glucose 1-phosphate | cytoplasm | - | ERR2221183.contigs.RAST.CDS.5000 or ERR2221183.contigs.RAST.CDS.3416 | -
G1PCT: Glucose-1-phosphate cytidylyltransferase (EC 2.7.7.33) | CTP + D-Glucose 1-phosphate + proton <=> CDPglucose + Diphosphate | cytoplasm | 2.7.7.33 | ERR2221183.contigs.RAST.CDS.2809 | -
ISOMALT: Isomaltose 6-alpha-D-glucanohydrolase | Water + Isomaltose, Brachiose => 2 D-glucose | cytoplasm | 3.2.1.10 | ERR2221183.contigs.RAST.CDS.1462 or ERR2221183.contigs.RAST.CDS.367 or ERR2221183.contigs.RAST.CDS.368 or ERR2221183.contigs.RAST.CDS.1461 | -
TRE6PH: trehalose-6-phosphate hydrolase | Water + alpha,alpha-Trehalose 6-phosphate => D-Glucose 6-phosphate + D-glucose | cytoplasm | 3.2.1.93 | ERR2221183.contigs.RAST.CDS.2756 | -
AMALT1: Amylomaltase (maltotriose) | Maltose + maltotriose => D-glucose + Maltotetraose | cytoplasm | 2.4.1.25 | ERR2221183.contigs.RAST.CDS.4461 or ERR2221183.contigs.RAST.CDS.3418 or ERR2221183.contigs.RAST.CDS.2503 | -
AMALT2: Amylomaltase (maltotetraose) | Maltose + Maltotetraose => D-glucose + maltopentaose | cytoplasm | 2.4.1.25 | ERR2221183.contigs.RAST.CDS.2503 or ERR2221183.contigs.RAST.CDS.3418 or ERR2221183.contigs.RAST.CDS.4461 | -
AMALT3: Amylomaltase (maltopentaose) | Maltose + maltopentaose => D-glucose + Maltohexaose | cytoplasm | 2.4.1.25 | ERR2221183.contigs.RAST.CDS.4461 or ERR2221183.contigs.RAST.CDS.2503 or ERR2221183.contigs.RAST.CDS.3418 | -
AMALT4: Amylomaltase (maltohexaose) | Maltose + Maltohexaose => D-glucose + maltoheptaose | cytoplasm | 2.4.1.25 | ERR2221183.contigs.RAST.CDS.4461 or ERR2221183.contigs.RAST.CDS.3418 or ERR2221183.contigs.RAST.CDS.2503 | -
MLTG5: Maltodextrin glucosidase (maltoheptaose) | Water + maltoheptaose => D-glucose + Maltohexaose | cytoplasm | 3.2.1.1 | ERR2221183.contigs.RAST.CDS.1462 or ERR2221183.contigs.RAST.CDS.368 or ERR2221183.contigs.RAST.CDS.1461 or ERR2221183.contigs.RAST.CDS.367 | -
MLTG4: Maltodextrin glucosidase (maltohexaose) | Water + Maltohexaose => D-glucose + maltopentaose | cytoplasm | 3.2.1.1 | ERR2221183.contigs.RAST.CDS.368 or ERR2221183.contigs.RAST.CDS.1461 or ERR2221183.contigs.RAST.CDS.367 or ERR2221183.contigs.RAST.CDS.1462 | -
MLTG3: Maltodextrin glucosidase (maltopentaose) | Water + maltopentaose => D-glucose + Maltotetraose | cytoplasm | 3.2.1.1 | ERR2221183.contigs.RAST.CDS.1462 or ERR2221183.contigs.RAST.CDS.367 or ERR2221183.contigs.RAST.CDS.368 or ERR2221183.contigs.RAST.CDS.1461 | -
MLTG2: Maltodextrin glucosidase (maltotetraose) | Water + Maltotetraose => D-glucose + maltotriose | cytoplasm | 3.2.1.1 | ERR2221183.contigs.RAST.CDS.367 or ERR2221183.contigs.RAST.CDS.368 or ERR2221183.contigs.RAST.CDS.1461 or ERR2221183.contigs.RAST.CDS.1462 | -
MLTG1: Maltodextrin Glucosidase (Maltotriose) | Water + maltotriose => D-glucose + Maltose | cytoplasm | 3.2.1.20 | ERR2221183.contigs.RAST.CDS.1461 or ERR2221183.contigs.RAST.CDS.368 or ERR2221183.contigs.RAST.CDS.367 or ERR2221183.contigs.RAST.CDS.1462 | -
MALT: Alpha-Glucosidase | Water + Maltose => 2 D-glucose | cytoplasm | 3.2.1.20 | ERR2221183.contigs.RAST.CDS.1462 or ERR2221183.contigs.RAST.CDS.367 or ERR2221183.contigs.RAST.CDS.1461 or ERR2221183.contigs.RAST.CDS.368 or ERR2221183.contigs.RAST.CDS.3633 or ERR2221183.contigs.RAST.CDS.5674 or ERR2221183.contigs.RAST.CDS.3634 or ERR2221183.contigs.RAST.CDS.3635 or ERR2221183.contigs.RAST.CDS.3636 or ERR2221183.contigs.RAST.CDS.3637 | -